Protein biosynthesis > aminoacyl-tRNA synthetase activities > valine-tRNA ligase
Salvia bowleyana, MapMan bin assignment (PLAZA 5.0)

Identifier: 17.2.22
Parent bin: Protein biosynthesis > aminoacyl-tRNA synthetase activities

Genes assigned to this bin (1):
- SalBow5G1075
